Pathway: Alanine, aspartate and glutamate metabolism - Nocardiopsis exhalans
KEGG pathway nex00250
Organism: Nocardiopsis exhalans (Prokaryotes > Bacteria > Actinomycetota > Nocardiopsis)
Derived from the reference map by orthology, which does not show that the pathway is active here.
Class: Metabolism > Amino acid metabolism

GABA (gamma-Aminobutyrate) shunt (module M00027, complete in this genome):
Step 1: L-Glutamate => 4-Aminobutanoate. L-Glutamate <=> 4-Aminobutanoate + CO2 (R00261, EC 4.1.1.15). Catalysed by glutamate decarboxylase: NE857_03695.
Step 2: 4-Aminobutanoate <=> Succinate semialdehyde. 4-Aminobutanoate + 2-Oxoglutarate <=> Succinate semialdehyde + L-Glutamate (R01648, EC 2.6.1.19). Catalysed by 4-aminobutyrate aminotransferase: NE857_01375, NE857_27525; 4-aminobutyrate aminotransferase / (S)-3-amino-2-methylpropionate transaminase / 5-aminovalerate transaminase: gabT (NE857_27510).
Step 3: Succinate semialdehyde => Succinate. Succinate semialdehyde + NAD+ + H2O <=> Succinate + NADH + H+ (R00713, EC 1.2.1.16). Catalysed by succinate-semialdehyde dehydrogenase / glutarate-semialdehyde dehydrogenase: NE857_01370. Alternatively: Succinate semialdehyde + NADP+ + H2O <=> Succinate + NADPH + H+ (R00714, EC 1.2.1.16, 1.2.1.79). Catalysed by succinate-semialdehyde dehydrogenase / glutarate-semialdehyde dehydrogenase: NE857_01370.

Further reactions:
L-Glutamate <=> Ammonia + 2-Oxoglutarate. L-Glutamate + NAD+ + H2O <=> 2-Oxoglutarate + Ammonia + NADH + H+ (R00243, EC 1.4.1.2). Catalysed by glutamate dehydrogenase: NE857_27930.
L-Glutamate <=> Ammonia + 2-Oxoglutarate. L-Glutamate + NADP+ + H2O <=> 2-Oxoglutarate + Ammonia + NADPH + H+ (R00248, EC 1.4.1.13, 1.4.1.4). Catalysed by glutamate dehydrogenase (NADP+): gdhA (NE857_16495); glutamate synthase (NADPH) large chain: gltB (NE857_11840); glutamate synthase (NADPH) small chain: NE857_11845.
L-Glutamine + 2-Oxoglutarate => L-Glutamate. 2 L-Glutamate + NADP+ <=> L-Glutamine + 2-Oxoglutarate + NADPH + H+ (R00114, EC 1.4.1.13). Catalysed by glutamate synthase (NADPH) large chain: gltB; glutamate synthase (NADPH) small chain: NE857_11845.
L-Glutamate => L-Glutamine. ATP + L-Glutamate + Ammonia <=> ADP + Orthophosphate + L-Glutamine (R00253, EC 6.3.1.2). Catalysed by glutamine synthetase: NE857_12240, glnA (NE857_23785), glnA (NE857_23845).
L-Glutamine => Ammonia + L-Glutamate. L-Glutamine + H2O <=> L-Glutamate + Ammonia (R00256, EC 3.5.1.2, 6.3.5.5). Catalysed by glutaminase: NE857_03690, NE857_15990, glsA (NE857_25195); carbamoyl-phosphate synthase large subunit: carB (NE857_23390), NE857_24880, NE857_25945; carbamoyl-phosphate synthase small subunit: carA (NE857_23395); phosphoribosylformylglycinamidine synthase subunit PurQ / glutaminase: purQ (NE857_33050).
L-Glutamine => Carbamoyl phosphate. 2 ATP + L-Glutamine + HCO3- + H2O <=> 2 ADP + Orthophosphate + L-Glutamate + Carbamoyl phosphate (R00575, EC 6.3.5.5). Catalysed by carbamoyl-phosphate synthase large subunit: carB, NE857_24880, NE857_25945; carbamoyl-phosphate synthase small subunit: carA.
L-Glutamine => D-Glucosamine 6-phosphate. L-Glutamine + D-Fructose 6-phosphate <=> L-Glutamate + D-Glucosamine 6-phosphate (R00768, EC 2.6.1.16). Catalysed by glutamine---fructose-6-phosphate transaminase (isomerizing): NE857_28075, glmS (NE857_30355).
L-Glutamine => 5-Phosphoribosylamine. 5-Phosphoribosylamine + Diphosphate + L-Glutamate <=> L-Glutamine + 5-Phospho-alpha-D-ribose 1-diphosphate + H2O (R01072, EC 2.4.2.14). Catalysed by amidophosphoribosyltransferase: purF (NE857_32015).
(S)-1-Pyrroline-5-carboxylate <=> L-Glutamate. (S)-1-Pyrroline-5-carboxylate + NAD+ + 2 H2O <=> L-Glutamate + NADH + H+ (R00707, EC 1.2.1.88). Catalysed by 1-pyrroline-5-carboxylate dehydrogenase: pruA (NE857_06320).
(S)-1-Pyrroline-5-carboxylate <=> L-Glutamate. (S)-1-Pyrroline-5-carboxylate + NADP+ + 2 H2O <=> L-Glutamate + NADPH + H+ (R00708, EC 1.2.1.88). Catalysed by 1-pyrroline-5-carboxylate dehydrogenase: pruA.
Pyruvate => L-Alanine. L-Alanine + NAD+ + H2O <=> Pyruvate + Ammonia + NADH + H+ (R00396, EC 1.4.1.1). Catalysed by alanine dehydrogenase: NE857_08985, ald (NE857_10170).
L-Alanine => Pyruvate. L-Alanine + Glyoxylate <=> Pyruvate + Glycine (R00369, EC 2.6.1.44). Catalysed by alanine-glyoxylate transaminase / serine-glyoxylate transaminase / serine-pyruvate transaminase: NE857_15155.
L-Aspartate <=> Oxaloacetate. L-Aspartate + 2-Oxoglutarate <=> Oxaloacetate + L-Glutamate (R00355, EC 2.6.1.1). Catalysed by aspartate aminotransferase: NE857_05150, NE857_10035; aspartate aminotransferase: NE857_18455.
L-Aspartate => Oxaloacetate. L-Aspartate + H2O + Oxygen <=> Oxaloacetate + Ammonia + Hydrogen peroxide (R00357, EC 1.4.3.16). Catalysed by L-aspartate oxidase: NE857_04530.
L-Aspartate <=> L-Asparagine. ATP + L-Aspartate + L-Glutamine + H2O <=> AMP + Diphosphate + L-Asparagine + L-Glutamate (R00578, EC 6.3.5.4). Catalysed by asparagine synthase (glutamine-hydrolysing): NE857_19165, NE857_32970.
L-Aspartate => N6-(1,2-Dicarboxyethyl)-AMP. GTP + IMP + L-Aspartate <=> GDP + Orthophosphate + N6-(1,2-Dicarboxyethyl)-AMP (R01135, EC 6.3.4.4). Catalysed by adenylosuccinate synthase: NE857_02145, NE857_11195.
N6-(1,2-Dicarboxyethyl)-AMP => Fumarate. N6-(1,2-Dicarboxyethyl)-AMP <=> Fumarate + AMP (R01083, EC 4.3.2.2). Catalysed by adenylosuccinate lyase: purB (NE857_15130).
L-Aspartate => N-Carbamoyl-L-aspartate. Carbamoyl phosphate + L-Aspartate <=> Orthophosphate + N-Carbamoyl-L-aspartate (R01397, EC 2.1.3.2). Catalysed by aspartate carbamoyltransferase catalytic subunit: NE857_23405.
L-Aspartate => N-(L-Arginino)succinate. ATP + L-Citrulline + L-Aspartate <=> AMP + Diphosphate + N-(L-Arginino)succinate (R01954, EC 6.3.4.5). Catalysed by argininosuccinate synthase: argG (NE857_26510).
N-(L-Arginino)succinate => Fumarate. N-(L-Arginino)succinate <=> Fumarate + L-Arginine (R01086, EC 4.3.2.1). Catalysed by argininosuccinate lyase: argH (NE857_23185).

Compounds on the reference map, across all species:
Ammonia; Pyruvate; L-Glutamate; 2-Oxoglutarate; Oxaloacetate; L-Alanine; Succinate; L-Aspartate; L-Glutamine; Fumarate; L-Asparagine; Citrate; Carbamoyl phosphate; Succinate semialdehyde; 4-Aminobutanoate; D-Glucosamine 6-phosphate; D-Aspartate; N-Carbamoyl-L-aspartate; 2-Oxoglutaramate; N-Acetyl-L-aspartate; 2-Oxosuccinamate; 5-Phosphoribosylamine; N-(L-Arginino)succinate; N6-(1,2-Dicarboxyethyl)-AMP; (S)-1-Pyrroline-5-carboxylate; N-Acetylaspartylglutamate; beta-Citryl-L-glutamate; N-Acetylaspartylglutamylglutamate

Modules complete in this genome:
GABA (gamma-Aminobutyrate) shunt (M00027)

Related pathways:
Glycolysis / Gluconeogenesis; Citrate cycle (TCA cycle); Arginine biosynthesis; Purine metabolism; Pyrimidine metabolism; Glycine, serine and threonine metabolism; Monobactam biosynthesis; Lysine biosynthesis; Arginine and proline metabolism; Histidine metabolism; beta-Alanine metabolism; Cyanoamino acid metabolism; D-Amino acid metabolism; Glutathione metabolism; Amino sugar and nucleotide sugar metabolism; Pyruvate metabolism; Glyoxylate and dicarboxylate metabolism; Butanoate metabolism; C5-Branched dibasic acid metabolism; Nicotinate and nicotinamide metabolism; Pantothenate and CoA biosynthesis; Porphyrin metabolism; Nitrogen metabolism
